Pathway: Pentose and glucuronate interconversions - Cytobacillus oceanisediminis
KEGG pathway bon00040
Organism: Cytobacillus oceanisediminis (Prokaryotes > Bacteria > Bacilli > Cytobacillus)
Derived from the reference map by orthology, which does not show that the pathway is active here.
Class: Metabolism > Carbohydrate metabolism

Reactions:
UDP-glucose <=> UDP-glucuronate. UDP-glucose + H2O + 2 NAD+ <=> UDP-glucuronate + 2 NADH + 2 H+ (R00286, EC 1.1.1.22). Catalysed by UDPglucose 6-dehydrogenase: A361_15455, A361_24935.
D-Xylulose <=> D-Xylulose 5-phosphate. ATP + D-Xylulose <=> ADP + D-Xylulose 5-phosphate (R01639, EC 2.7.1.17). Catalysed by xylulokinase: A361_14470.
D-Glucose 1-phosphate => UDP-glucose. UTP + D-Glucose 1-phosphate <=> Diphosphate + UDP-glucose (R00289, EC 2.7.7.9). Catalysed by UTP--glucose-1-phosphate uridylyltransferase: A361_04500, A361_23265, A361_24940.
D-Mannonate <=> 2-Dehydro-3-deoxy-D-gluconate. D-Mannonate <=> 2-Dehydro-3-deoxy-D-gluconate + H2O (R05606, EC 4.2.1.8). Catalysed by mannonate dehydratase: A361_26070.
2,5-Dioxopentanoate => 2-Oxoglutarate. 2,5-Dioxopentanoate + NAD+ + H2O <=> 2-Oxoglutarate + NADH + H+ (R11768, EC 1.2.1.-). Catalysed by alpha-ketoglutaric semialdehyde dehydrogenase: A361_04100, A361_04795, A361_11460, A361_14595.
D-Xylose <=> D-Xylulose (R01432, EC 5.3.1.5). Catalysed by xylose isomerase: A361_14475.
D-Ribulose 5-phosphate <=> D-Xylulose 5-phosphate (R01529, EC 5.1.3.1). Catalysed by ribulose-phosphate 3-epimerase: A361_09450.
D-Ribulose 1-phosphate <=> Glycerone phosphate + Glycolaldehyde (R12696, EC 4.1.2.17). Catalysed by L-fuculose-phosphate aldolase: A361_05135.
